Lyases: carbon-sulfur lyases (EC 4.4) in the metabolic network rhea_NEIMB of Neisseria meningitidis serogroup B (strain ATCC BAA-335 / MC58)

- lactoylglutathione lyase: (R)-S-lactoylglutathione <=> methylglyoxal + glutathione [generic compartment 1]. Genes: NMB0340. EC 4.4.1.5
- S-ribosylhomocysteine lyase: (S)-4,5-dihydroxypentane-2,3-dione + L-homocysteine <=> S-(5-deoxy-D-ribos-5-yl)-L-homocysteine [generic compartment 1]. Genes: NMB1981. EC 4.4.1.21
